# Cysteine and methionine metabolism - Pandoraea norimbergensis
KEGG pathway pnr00270
Organism: Pandoraea norimbergensis (Prokaryotes > Bacteria > Betaproteobacteria > Pandoraea)
Genes are placed on KEGG's reference pathway by orthology. The organism may not use every step.
Class: Metabolism > Amino acid metabolism

[Cysteine biosynthesis, serine => cysteine (module M00021, complete in this genome)]
(1) L-Serine <=> O-Acetyl-L-serine. L-Serine + Acetyl-CoA <=> O-Acetyl-L-serine + CoA (R00586, EC 2.3.1.30). Catalysed by serine O-acetyltransferase: AT302_20960, AT302_24235.
(2) O-Acetyl-L-serine + Hydrogen sulfide => L-Cysteine. O-Acetyl-L-serine + Hydrogen sulfide <=> L-Cysteine + Acetate (R00897, EC 2.5.1.47). Catalysed by cysteine synthase: AT302_11460.

[Methionine biosynthesis, aspartate => homoserine => methionine (module M00017, partly present)]
(1) L-Aspartate => 4-Phospho-L-aspartate. ATP + L-Aspartate <=> ADP + 4-Phospho-L-aspartate (R00480, EC 2.7.2.4). Catalysed by aspartate kinase: AT302_24190.
(2) 4-Phospho-L-aspartate => L-Aspartate 4-semialdehyde. L-Aspartate 4-semialdehyde + Orthophosphate + NADP+ <=> 4-Phospho-L-aspartate + NADPH + H+ (R02291, EC 1.2.1.11). Catalysed by aspartate-semialdehyde dehydrogenase: AT302_24385.
(3) L-Aspartate 4-semialdehyde <=> L-Homoserine. L-Homoserine + NAD+ <=> L-Aspartate 4-semialdehyde + NADH + H+ (R01773, EC 1.1.1.3). Catalysed by homoserine dehydrogenase: AT302_22605. Alternatively: L-Homoserine + NADP+ <=> L-Aspartate 4-semialdehyde + NADPH + H+ (R01775, EC 1.1.1.3). Catalysed by homoserine dehydrogenase: AT302_22605.
(4) L-Homoserine <=> O-Succinyl-L-homoserine. Succinyl-CoA + L-Homoserine <=> CoA + O-Succinyl-L-homoserine (R01777, EC 2.3.1.46). Catalysed by homoserine O-acetyltransferase/O-succinyltransferase: AT302_09355.
(5) O-Succinyl-L-homoserine => L-Cystathionine. Reaction R03260. No gene is listed for this step.
(6) From the product of step 3: L-Homoserine => O-Phospho-L-homoserine. Reaction R01771. No gene is listed for this step.
(7) O-Phospho-L-homoserine => L-Cystathionine. Reaction R13363. No gene is listed for this step.
(8) L-Cystathionine => L-Homocysteine. L-Cystathionine + H2O <=> L-Homocysteine + Ammonia + Pyruvate (R01286, EC 4.4.1.13). Catalysed by cysteine-S-conjugate beta-lyase: AT302_08375, AT302_17780.
(9) L-Homocysteine => L-Methionine. 5-Methyltetrahydrofolate + L-Homocysteine <=> Tetrahydrofolate + L-Methionine (R00946, EC 2.1.1.13). Catalysed by 5-methyltetrahydrofolate--homocysteine methyltransferase: AT302_10340, AT302_10345. Alternatively: 5-Methyltetrahydropteroyltri-L-glutamate + L-Homocysteine <=> Tetrahydropteroyltri-L-glutamate + L-Methionine (R04405, EC 2.1.1.14). Catalysed by 5-methyltetrahydropteroyltriglutamate--homocysteine methyltransferase: AT302_12520, AT302_15190, AT302_21145.

[Methionine degradation (module M00035, partly present)]
(1) L-Methionine => S-Adenosyl-L-methionine. Orthophosphate + Diphosphate + S-Adenosyl-L-methionine <=> ATP + L-Methionine + H2O (R00177, EC 2.5.1.6). Catalysed by S-adenosylmethionine synthetase: AT302_09115.
(2) S-Adenosyl-L-methionine => S-Adenosyl-L-homocysteine. S-Adenosyl-L-methionine + DNA cytosine <=> S-Adenosyl-L-homocysteine + 5-Methylcytosine in DNA (R04858, EC 2.1.1.37). Catalysed by DNA (cytosine-5)-methyltransferase 1: AT302_27105.
(3) S-Adenosyl-L-homocysteine => L-Homocysteine. S-Adenosyl-L-homocysteine + H2O <=> Adenosine + L-Homocysteine (R00192, EC 3.13.2.1). Catalysed by adenosylhomocysteinase: AT302_09395.
(4) L-Serine + L-Homocysteine => L-Cystathionine. Reaction R01290. No gene is listed for this step.

[Further reactions]
- S-Adenosylmethioninamine => 5'-Methylthioadenosine. S-Adenosylmethioninamine + Putrescine <=> 5'-Methylthioadenosine + Spermidine (R01920, EC 2.5.1.16). Catalysed by spermidine synthase: AT302_20265.
- 5'-Methylthioadenosine => 5-Methylthio-D-ribose. 5'-Methylthioadenosine + H2O <=> Adenine + 5-Methylthio-D-ribose (R01401, EC 3.2.2.9). Catalysed by adenosylhomocysteine nucleosidase: AT302_12905.
- 5'-Methylthioadenosine => S-Methyl-5-thio-D-ribose 1-phosphate. 5'-Methylthioadenosine + Orthophosphate <=> Adenine + S-Methyl-5-thio-D-ribose 1-phosphate (R01402, EC 2.4.2.28). Catalysed by purine-nucleoside/S-methyl-5'-thioadenosine phosphorylase / adenosine deaminase: AT302_17740.
- 4-Methylthio-2-oxobutanoic acid => L-Methionine. 4-Methylthio-2-oxobutanoic acid + L-Glutamate <=> L-Methionine + 2-Oxoglutarate (R07396, EC 2.6.1.57). Catalysed by aromatic-amino-acid transaminase: AT302_12065, AT302_24980, AT302_06560.
- S-Adenosyl-L-homocysteine => S-Ribosyl-L-homocysteine. S-Adenosyl-L-homocysteine + H2O <=> S-Ribosyl-L-homocysteine + Adenine (R00194, EC 3.2.2.9). Catalysed by adenosylhomocysteine nucleosidase: AT302_12905.
- Methanethiol => L-Methionine. O-Acetyl-L-homoserine + Methanethiol <=> L-Methionine + Acetate (R00651, EC 2.5.1.49). Catalysed by O-acetylhomoserine (thiol)-lyase: AT302_17155, AT302_08585.
- 5'-Methylthioadenosine => 5'-S-Methyl-5'-thioinosine. 5'-Methylthioadenosine + H2O <=> 5'-S-Methyl-5'-thioinosine + Ammonia (R09660, EC 3.5.4.31). Catalysed by 5-methylthioadenosine/S-adenosylhomocysteine deaminase: AT302_19355.
- S-Adenosyl-L-methionine => N-Acyl-L-homoserine lactone + 5'-Methylthioadenosine. Acyl-[acyl-carrier protein] + S-Adenosyl-L-methionine <=> Acyl-carrier protein + 5'-Methylthioadenosine + N-Acyl-L-homoserine lactone (R08940, EC 2.3.1.184). Catalysed by acyl homoserine lactone synthase: AT302_14520.
- S-Inosyl-L-homocysteine => S-Adenosyl-L-homocysteine. S-Adenosyl-L-homocysteine + H2O <=> S-Inosyl-L-homocysteine + Ammonia (R00193, EC 3.5.4.28). Catalysed by 5-methylthioadenosine/S-adenosylhomocysteine deaminase: AT302_19355.
- L-Homoserine => O-Acetyl-L-homoserine. Acetyl-CoA + L-Homoserine <=> CoA + O-Acetyl-L-homoserine (R01776, EC 2.3.1.31). Catalysed by homoserine O-acetyltransferase/O-succinyltransferase: AT302_09355.
- O-Acetyl-L-homoserine => L-Homocysteine. O-Acetyl-L-homoserine + Hydrogen sulfide <=> L-Homocysteine + Acetate (R01287, EC 2.5.1.49). Catalysed by O-acetylhomoserine (thiol)-lyase: AT302_17155, AT302_08585.
- O-Acetyl-L-homoserine => L-Homocysteine. O-Acetyl-L-homoserine + Thiosulfate + Thioredoxin + H+ <=> L-Homocysteine + Sulfite + Thioredoxin disulfide + Acetate (R02026). Catalysed by O-acetylhomoserine (thiol)-lyase: AT302_17155, AT302_08585.
- 2-Oxobutanoate <=> (S)-2-Aminobutanoate. (S)-2-Aminobutanoate + 2-Oxoglutarate <=> 2-Oxobutanoate + L-Glutamate (R10991, EC 2.6.1.42). Catalysed by branched-chain amino acid aminotransferase: AT302_11525.
- (S)-2-Aminobutanoate => gamma-L-Glutamyl-L-2-aminobutyrate. ATP + L-Glutamate + (S)-2-Aminobutanoate <=> ADP + Orthophosphate + gamma-L-Glutamyl-L-2-aminobutyrate (R10993, EC 6.3.2.2). Catalysed by glutamate---cysteine ligase: AT302_17510, AT302_10725.
- gamma-L-Glutamyl-L-2-aminobutyrate => Ophthalmate. ATP + gamma-L-Glutamyl-L-2-aminobutyrate + Glycine <=> ADP + Orthophosphate + Ophthalmate (R10994, EC 6.3.2.3). Catalysed by glutathione synthase: AT302_10735.
- O-Succinyl-L-homoserine => L-Homocysteine. O-Succinyl-L-homoserine + Hydrogen sulfide <=> L-Homocysteine + Succinate (R01288, EC 2.5.1.-). Catalysed by O-succinylhomoserine sulfhydrylase: AT302_24325.
- L-Cysteine <=> Pyruvate. L-Cysteine + H2O <=> Hydrogen sulfide + Pyruvate + Ammonia (R00782, EC 4.4.1.13). Catalysed by cysteine-S-conjugate beta-lyase: AT302_08375, AT302_17780.
- 3-Sulfino-L-alanine <=> L-Alanine + Sulfur dioxide (R00863, EC 4.1.1.12). Catalysed by aspartate 4-decarboxylase: AT302_26280.
- 3-Sulfino-L-alanine => 3-Sulfinylpyruvate. 3-Sulfino-L-alanine + 2-Oxoglutarate <=> 3-Sulfinylpyruvate + L-Glutamate (R02619, EC 2.6.1.1). Catalysed by aspartate aminotransferase: AT302_16630.
- Mercaptopyruvate => 3-Mercaptolactate. 3-Mercaptolactate + NAD+ <=> Mercaptopyruvate + NADH + H+ (R03104, EC 1.1.1.27). Catalysed by L-lactate dehydrogenase: AT302_21760.
- Mercaptopyruvate => Pyruvate. Mercaptopyruvate + Thioredoxin <=> Hydrogen sulfide + Pyruvate + Thioredoxin disulfide (R03105, EC 2.8.1.2). Catalysed by thiosulfate/3-mercaptopyruvate sulfurtransferase: AT302_19665, AT302_16035.
- L-Cysteine <=> Mercaptopyruvate. L-Cysteine + 2-Oxoglutarate <=> Mercaptopyruvate + Glutamate (R00896, EC 2.6.1.1). Catalysed by aspartate aminotransferase: AT302_16630.
- L-Cysteate <=> 3-Sulfopyruvate. L-Cysteate + 2-Oxoglutarate <=> 3-Sulfopyruvate + L-Glutamate (R02433, EC 2.6.1.1). Catalysed by aspartate aminotransferase: AT302_16630.
- L-Cysteate => HSO3- + Pyruvate. L-Cysteate + H2O <=> Pyruvate + HSO3- + Ammonia (R07634, EC 4.4.1.25). Catalysed by L-cysteate sulfo-lyase: AT302_11325, AT302_19680.
- L-Cysteine <=> D-Cysteine (R00903, EC 5.1.1.10). Catalysed by amino-acid racemase: AT302_00190.
- L-Cystine => Thiocysteine. L-Cystine + H2O <=> Pyruvate + Ammonia + Thiocysteine (R02408, EC 4.4.1.13). Catalysed by cysteine-S-conjugate beta-lyase: AT302_08375, AT302_17780.
- L-Serine => Dehydroalanine. L-Serine <=> Dehydroalanine + H2O (R00590, EC 4.3.1.17). Catalysed by L-serine dehydratase: AT302_07295.
- O-Phospho-L-serine <=> 3-Phosphonooxypyruvate. O-Phospho-L-serine + 2-Oxoglutarate <=> 3-Phosphonooxypyruvate + L-Glutamate (R04173, EC 2.6.1.52). Catalysed by phosphoserine aminotransferase: AT302_00810.
- 3-Phosphonooxypyruvate <=> 3-Phospho-D-glycerate. 3-Phospho-D-glycerate + NAD+ <=> 3-Phosphonooxypyruvate + NADH + H+ (R01513, EC 1.1.1.95). Catalysed by D-3-phosphoglycerate dehydrogenase / 2-oxoglutarate reductase: AT302_08835.
- O-Phospho-L-serine => L-Cysteine. O-Phospho-L-serine + Hydrogen sulfide <=> L-Cysteine + Orthophosphate (R07274, EC 2.5.1.47). Catalysed by cysteine synthase: AT302_11460.
- O-Acetyl-L-serine => S-Sulfo-L-cysteine. O-Acetyl-L-serine + Thiosulfate <=> S-Sulfo-L-cysteine + Acetate (R03132, EC 2.5.1.144). Catalysed by S-sulfo-L-cysteine synthase (O-acetyl-L-serine-dependent): AT302_00740.
- (2R)-3-Sulfolactate <=> 3-Sulfopyruvate. (2R)-3-Sulfolactate + NAD+ <=> 3-Sulfopyruvate + NADH + H+ (R07136, EC 1.1.1.37). Catalysed by malate dehydrogenase: AT302_24445.
- D-Cysteate + H2O <=> Pyruvate + HSO3- + Ammonia (R13759). Catalysed by L-cysteate sulfo-lyase: AT302_11325, AT302_19680.

[Modules complete in this genome]
- Cysteine biosynthesis, serine => cysteine (M00021)
